L-phenylalanine degradation in Pelagimonas varians

Class: Amino-acid degradation. Proteins placed by automatic annotation (unreviewed entries).

Other members. Genes: PEV8663_01783 (A0A238K9N9)
